Organism: Solanum lycopersicum
Source: MapMan bin assignment (PLAZA 5.0)

Genes assigned to this bin (1):
- LeVP3 (pyrophosphate-energized membrane proton pump 3-like)

MapMan bin: Solute transport > primary active transport > VHP PPase family > proton-translocating pyrophosphatase (VHP2)
Identifier: 24.1.4.2
Parent bin: Solute transport > primary active transport > VHP PPase family
